L-tryptophan biosynthesis in Arthrobacter livingstonensis

Class: Amino-acid biosynthesis. Proteins placed by automatic annotation (unreviewed entries).

Sub-pathway: L-tryptophan from chorismate
Step 1 of 5: anthranilate synthase (EC 4.1.3.27). Genes: trpE (CVV68_09305, A0A2V5L8J6)
  chorismate + L-glutamine = anthranilate + pyruvate + L-glutamate + H(+) [RHEA:21732]
Step 2 of 5: anthranilate phosphoribosyltransferase (EC 2.4.2.18). Genes: trpD (CVV68_20345, A0A2V5LQK5)
  N-(5-phospho-beta-D-ribosyl)anthranilate + diphosphate = 5-phospho-alpha-D-ribose 1-diphosphate + anthranilate [RHEA:11768]
Step 3 of 5: phosphoribosylanthranilate isomerase (EC 5.3.1.24). Genes: trpF (CVV68_05415, A0A2V5LB24)
  N-(5-phospho-beta-D-ribosyl)anthranilate = 1-(2-carboxyphenylamino)-1-deoxy-D-ribulose 5-phosphate [RHEA:21540]
Step 4 of 5: indole-3-glycerol-phosphate synthase (EC 4.1.1.48). Genes: trpC (CVV68_09320, A0A2V5L7M5)
  1-(2-carboxyphenylamino)-1-deoxy-D-ribulose 5-phosphate + H(+) = (1S,2R)-1-C-(indol-3-yl)glycerol 3-phosphate + CO2 + H2O [RHEA:23476]
Step 5 of 5: tryptophan synthase (EC 4.2.1.20). Genes: trpB (CVV68_09325, A0A2V5LA36), trpA (CVV68_09330, A0A2V5LCT5)
  (1S,2R)-1-C-(indol-3-yl)glycerol 3-phosphate + L-serine = D-glyceraldehyde 3-phosphate + L-tryptophan + H2O [RHEA:10532]
